# Raph1
Organism: Mus musculus (translated from human by orthology)
Evidence: text mining, prediction, high-throughput screens or automatic expansion of pathway diagrams; not curated as such by hand
Identifier: F2Z3U3

Text-mined or predicted regulation:
Cdk2 (Cyclin-dependent kinase 2) acts on Raph1 [NetworKIN; PMID 17570479]
Gsk3b (Glycogen synthase kinase-3 beta) acts on Raph1 [NetworKIN; PMID 17570479]
Mapk9 (Mitogen-activated protein kinase 9) acts on Raph1 [NetworKIN; PMID 17570479]
Transcription factors without a cited paper, each regulates transcription of Raph1: Cbx2, Vdr [ReMap, DoRothEA confidence D]; Cebpa, Ctcf, E2f1, Egr1, Foxa1, Gata2, Gata3, Hnf4a, Mitf, Prdm14, Runx1, Stat1, Tfap2c [PAZAR, DoRothEA confidence D]